Riboflavin biosynthesis in Streptomonospora alba

Class: Cofactor biosynthesis. Proteins placed by automatic annotation (unreviewed entries).

Sub-pathway: 2-hydroxy-3-oxobutyl phosphate from D-ribulose 5-phosphate
Step 1 of 1: 3,4-dihydroxy-2-butanone-4-phosphate synthase (EC 4.1.99.12); GTP cyclohydrolase II (EC 3.5.4.25). Genes: ribA (LP52_12065, A0A0C2G5W6)
  D-ribulose 5-phosphate = (2S)-2-hydroxy-3-oxobutyl phosphate + formate + H(+) [RHEA:18457]
  GTP + 4 H2O = 2,5-diamino-6-hydroxy-4-(5-phosphoribosylamino)-pyrimidine + formate + 2 phosphate + 3 H(+) [RHEA:23704]

Sub-pathway: riboflavin from 2-hydroxy-3-oxobutyl phosphate and 5-amino-6-(D-ribitylamino)uracil
Step 1 of 2: 6,7-dimethyl-8-ribityllumazine synthase (EC 2.5.1.78). Genes: ribH (LP52_12060, A0A0C2JPF7)
  (2S)-2-hydroxy-3-oxobutyl phosphate + 5-amino-6-(D-ribitylamino)uracil = 6,7-dimethyl-8-(1-D-ribityl)lumazine + phosphate + 2 H2O + H(+) [RHEA:26152]
